Mismatch repair - Streptomyces violaceoruber
KEGG pathway svu03430
Organism: Streptomyces violaceoruber (Prokaryotes > Bacteria > Actinomycetota > Streptomyces)
The steps and any description are KEGG's general ones. This genome's genes are matched to them by orthology.
Class: Genetic Information Processing > Replication and repair

Genes
- B1H20_22270: DNA helicase PcrA [K03657; EC 5.6.2.4]
- B1H20_24295: ATP-dependent DNA helicase [K03657; EC 5.6.2.4]
- B1H20_24315: ATP-dependent DNA helicase [K03657; EC 5.6.2.4]
- B1H20_23630: exodeoxyribonuclease VII large subunit [K03601; EC 3.1.11.6]
- B1H20_23625: exodeoxyribonuclease VII small subunit [K03602; EC 3.1.11.6]
- B1H20_10460: single-stranded DNA-binding protein [K03111]
- B1H20_16820: hypothetical protein [K03111]
- B1H20_17295: single-stranded DNA-binding protein [K03111]
- B1H20_07210: DNA polymerase III subunit alpha [K02337; EC 2.7.7.7]
- B1H20_17150: DNA polymerase III subunit beta [K02338; EC 2.7.7.7]
- B1H20_18280: hypothetical protein [K02343; EC 2.7.7.7]
- B1H20_09860: DNA polymerase III subunit delta [K02340; EC 2.7.7.7]
- B1H20_14930: DNA polymerase III subunit delta' [K02341; EC 2.7.7.7]
- B1H20_04595: 3'-5' exonuclease [K02342; EC 2.7.7.7]
- B1H20_06155: DNA polymerase III subunit epsilon [K02342; EC 2.7.7.7]
- B1H20_28900: DNA polymerase III subunit epsilon [K02342; EC 2.7.7.7]
- B1H20_25940: DNA ligase (NAD(+)) LigA [K01972; EC 6.5.1.2]
- B1H20_30545: DNA ligase (NAD(+)) LigA [K01972; EC 6.5.1.2]
